Pathway: Platelet activation - Eulemur rufifrons (Bennett's brown lemur)
KEGG pathway eruf04611
Organism: Eulemur rufifrons (Bennett's brown lemur) (Eukaryotes > Animals > Mammals > Primates)
Genes are placed on KEGG's reference pathway by orthology. The organism may not use every step.
Only part of this genome's gene assignments is listed here.
Class: Organismal Systems > Immune system

## Interactions and regulation (reference wiring, genes placed by orthology)
  Thromboxane A2 activates TBXA2R.
  TBXA2R activates GNA13 and GNAQ.
  GNA13 activates ARHGEF1/ARHGEF12.
  ARHGEF1/ARHGEF12 activates RHOA/138383971 [RHOA].
  RHOA/138383971 [RHOA] activates ROCK1/ROCK2.
  ROCK1/ROCK2 activates PPP1CA group (PPP1CA, PPP1CB, PPP1CC, PPP1R12A) by phosphorylation.
  GNAQ activates PLCB2 group (PLCB2, PLCB3, PLCB1, PLCB4).
  PLCB2 group activates D-myo-Inositol 1,4,5-trisphosphate and Diacylglycerol.
  D-myo-Inositol 1,4,5-trisphosphate activates ITPR1/ITPR2.
  Diacylglycerol activates PRKCZ/PRKCI and RASGRP1/RASGRP2.
  RASGRP1/RASGRP2 activates RAP1B.
  RASGRP1/RASGRP2 indirectly activates PLA2G4A group (PLA2G4A, PLA2G4D, PLA2G4E, PLA2G4B, PLA2G4F).
  RAP1B activates APBB1IP.
  APBB1IP activates TLN1/TLN2.
  TLN1/TLN2 activates ITGA2B/ITGB3/138380615 [ITGB3].
  ITGA2B/ITGB3/138380615 [ITGB3] activates GNA13.
  ITGA2B/ITGB3/138380615 [ITGB3] binds FGA/FGB/FGG.
  GNA13 activates SRC.
  SRC activates ARHGAP35 by phosphorylation.
  SRC activates FCGR2A.
  ARHGAP35 inhibits RHOA/138383971 [RHOA].
  FCGR2A activates SYK.
  SYK activates PLCG2.
  PLCG2 activates D-myo-Inositol 1,4,5-trisphosphate and Diacylglycerol.
  PLA2G4A group activates Arachidonate.
  PRKCZ/PRKCI activates RAP1B.
  F2 activates F2R/F2RL3.
  F2R/F2RL3 activates GNA13 and GNAQ.
  STIM1 indirectly activates 138401462 [ORAI1].
  ADP activates P2RY1 and P2RY12.
  P2RY1 activates GNAQ.
  P2RY12 activates GNAI1/GNAI2/GNAI3.
  GNAI1/GNAI2/GNAI3 activates PIK3CG/PIK3R6/PIK3R5.
  GNAI1/GNAI2/GNAI3 inhibits ADCY1 group (ADCY1, ADCY2, ADCY3, ADCY4, ADCY5, ADCY6, ADCY7, ADCY8, ADCY9).
  ADCY1 group activates 3',5'-Cyclic AMP.
  3',5'-Cyclic AMP inhibits ITPR1/ITPR2.
  3',5'-Cyclic AMP activates PRKACA/PRKACB.
  PRKACA/PRKACB activates VASP by phosphorylation.
  VASP activates ACTG1/ACTB.
  ACTG1/ACTB activates ITGA2B/ITGB3/138380615 [ITGB3].
  Calcium cation activates MYLK3 group (MYLK3, MYLK, MYLK4, MYLK2) and RASGRP1/RASGRP2.
  FERMT3 activates ITGA2B/ITGB3/138380615 [ITGB3].
  COL1A2/COL1A1 activates GP6 and ITGA2/ITGB1.
  GP6 binds LYN, FYN and FCER1G.
  FCER1G binds SYK.
  FCER1G activates PIK3CA group (PIK3CA, PIK3CB, PIK3CD, PIK3R2, PIK3R1, 138390622 [PIK3R1_2_3]).
  PIK3CA group indirectly activates the complex of BTK + PLCG2 and AKT2/AKT3/AKT1.
  AKT2/AKT3/AKT1 activates NOS3 by phosphorylation.
  NOS3 activates Nitric oxide.
  Nitric oxide activates GUCY1A2 group (GUCY1A2, GUCY1A1, GUCY1B1, 138382464 [GUCY1B]).
  GUCY1A2 group activates 3',5'-Cyclic GMP.
  3',5'-Cyclic GMP activates PRKG1/PRKG2.
  PRKG1/PRKG2 activates MAPK13 group (MAPK13, MAPK14, MAPK11, MAPK12).
  MAPK13 group activates MAPK3/MAPK1.
  MAPK3/MAPK1 indirectly activates PLA2G4A group.
  FYN activates FCER1G by phosphorylation.
  LYN activates FCER1G by phosphorylation.
  ITGA2/ITGB1 activates PIK3CA group.
  Prostaglandin I2 activates PTGIR.
  Phosphatidylinositol-3,4,5-trisphosphate activates RASGRP1/RASGRP2 and AKT2/AKT3/AKT1.
  ADAMTS13 inhibits VWF.
  VWF activates the complex of GP1BA + GP1BB + GP9 + GP5.
  The complex of GP1BA + GP1BB + GP9 + GP5 binds LYN.
  The complex of GP1BA + GP1BB + GP9 + GP5 activates PIK3CA group.
  PTGS1 activates Prostaglandin H2 and Prostaglandin G2.
  TBXAS1 activates Thromboxane A2.

## Genes
  PTGS1 (138387538): prostaglandin-endoperoxide synthase 1 [K00509; EC 1.14.99.1]
  MYLK3 (138373739): myosin-light-chain kinase [K00907; EC 2.7.11.18]
  MYLK (138387928): myosin-light-chain kinase [K00907; EC 2.7.11.18]
  MYLK4 (138399017): myosin-light-chain kinase [K00907; EC 2.7.11.18]
  MYLK2 (138400835): myosin-light-chain kinase [K00907; EC 2.7.11.18]
  PIK3CA (138386476): phosphatidylinositol-4,5-bisphosphate 3-kinase catalytic subunit alpha/beta/delta [K00922; EC 2.7.1.153]
  PIK3CB (138386643): phosphatidylinositol-4,5-bisphosphate 3-kinase catalytic subunit alpha/beta/delta [K00922; EC 2.7.1.153]
  PIK3CD (138390436): phosphatidylinositol-4,5-bisphosphate 3-kinase catalytic subunit alpha/beta/delta [K00922; EC 2.7.1.153]
  F2 (138385261): coagulation factor II (thrombin) [K01313; EC 3.4.21.5]
  TBXAS1 (138376865): thromboxane-A synthase [K01832; EC 5.3.99.5]
  PIK3R2 (138388382): phosphoinositide-3-kinase regulatory subunit alpha/beta/delta [K02649]
  138390622: phosphoinositide-3-kinase regulatory subunit alpha/beta/delta [K02649]
  PIK3R1 (138398271): phosphoinositide-3-kinase regulatory subunit alpha/beta/delta [K02649]
  VWF (138397437): von Willebrand factor [K03900]
  FGA (138398862): fibrinogen alpha chain [K03903]
  FGB (138399060): fibrinogen beta chain [K03904]
  FGG (138399029): fibrinogen gamma chain [K03905]
  F2R (138397936): coagulation factor II (thrombin) receptor [K03914]
  F2RL3 (138392490): coagulation factor II (thrombin) receptor-like 3 [K04236]
  PTGIR (138374519): prostacyclin receptor [K04263]
  TBXA2R (138401903): thromboxane A2 receptor [K04264]
  P2RY1 (138386572): P2Y purinoceptor 1 [K04270]
  P2RY12 (138386576): P2Y purinoceptor 12 [K04298]
  PRKACA (138389149): protein kinase A [K04345; EC 2.7.11.11]
  PRKACB (138389636): protein kinase A [K04345; EC 2.7.11.11]
  RASGRP1 (138377054): RAS guanyl-releasing protein 1 [K04350]
  MAPK3 (138394041): mitogen-activated protein kinase 1/3 [K04371; EC 2.7.11.24]
  MAPK1 (138401920): mitogen-activated protein kinase 1/3 [K04371; EC 2.7.11.24]
  MAPK13 (138395244): p38 MAP kinase [K04441; EC 2.7.11.24]
  MAPK14 (138395533): p38 MAP kinase [K04441; EC 2.7.11.24]
  MAPK11 (138396253): p38 MAP kinase [K04441; EC 2.7.11.24]
  MAPK12 (138397578): p38 MAP kinase [K04441; EC 2.7.11.24]
  AKT2 (138374757): RAC serine/threonine-protein kinase [K04456; EC 2.7.11.1]
  AKT3 (138393399): RAC serine/threonine-protein kinase [K04456; EC 2.7.11.1]
  AKT1 (138396936): RAC serine/threonine-protein kinase [K04456; EC 2.7.11.1]
  138383971: Ras homolog gene family, member A [K04513]
  RHOA (138388160): Ras homolog gene family, member A [K04513]
  ROCK1 (138383483): Rho-associated protein kinase 1 [K04514; EC 2.7.11.39]
  GNAI1 (138377567): guanine nucleotide-binding protein G(i) subunit alpha [K04630]
  GNAI2 (138388180): guanine nucleotide-binding protein G(i) subunit alpha [K04630]
  GNAI3 (138390904): guanine nucleotide-binding protein G(i) subunit alpha [K04630]
  GNAQ (138388349): guanine nucleotide-binding protein G(q) subunit alpha [K04634]
  GNA13 (138392204): guanine nucleotide-binding protein subunit alpha-13 [K04639]
  ITPR1 (138388265): inositol 1,4,5-triphosphate receptor type 1 [K04958]
  ITPR2 (138396937): inositol 1,4,5-triphosphate receptor type 2 [K04959]
  ACTG1 (138392272): actin beta/gamma 1 [K05692]
  ACTB (138394537): actin beta/gamma 1 [K05692]
  FYN (138395083): tyrosine-protein kinase Fyn [K05703; EC 2.7.10.2]
  SRC (138401091): tyrosine-protein kinase Src [K05704; EC 2.7.10.2]
  ITGB1 (138375272): integrin beta 1 [K05719]
  ARHGAP35 (138374995): glucocorticoid receptor DNA-binding factor 1 [K05732]
  LYN (138381345): tyrosine-protein kinase Lyn [K05854; EC 2.7.10.2]
  SYK (138387099): spleen tyrosine kinase [K05855; EC 2.7.10.2]
  PLCB2 (138376942): phosphatidylinositol phospholipase C, beta [K05858; EC 3.1.4.11]
  PLCB3 (138385371): phosphatidylinositol phospholipase C, beta [K05858; EC 3.1.4.11]
  PLCB1 (138400531): phosphatidylinositol phospholipase C, beta [K05858; EC 3.1.4.11]
  PLCB4 (138400764): phosphatidylinositol phospholipase C, beta [K05858; EC 3.1.4.11]
  PLCG2 (138402189): phosphatidylinositol phospholipase C, gamma-2 [K05859; EC 3.1.4.11]
  PRKCI (138386498): atypical protein kinase C iota type [K06069; EC 2.7.11.13]
  COL1A2 (138377536): collagen type I alpha [K06236]
  COL1A1 (138392078): collagen type I alpha [K06236]
  GP5 (138386388): platelet glycoprotein V [K06260]
  GP1BA (138392551): platelet glycoprotein Ib alpha chain [K06261]
  GP1BB (138401664): platelet glycoprotein Ib beta chain [K06262]
  GP9 (138402026): platelet glycoprotein IX [K06263]
  GP6 (138374846): platelet glycoprotein VI [K06264]
  PPP1CA (138385407): (RefSeq) serine/threonine-protein phosphatase PP1-alpha catalytic subunit isoform X1 [K06269; EC 3.1.3.16]
  PPP1CB (138400276): (RefSeq) serine/threonine-protein phosphatase PP1-beta catalytic subunit [K06269; EC 3.1.3.16]
  PPP1CC (138401389): (RefSeq) serine/threonine-protein phosphatase PP1-gamma catalytic subunit [K06269; EC 3.1.3.16]
  PPP1R12A (138396469): protein phosphatase 1 regulatory subunit 12A [K06270]
  TLN1 (138388408): talin [K06271]
  TLN2 (138392447): talin [K06271]
  VASP (138374162): vasodilator-stimulated phosphoprotein [K06274]
  FCGR2A (138390743): low affinity immunoglobulin gamma Fc receptor II-a [K06472]
  ITGA2B (138392178): integrin alpha 2B [K06476]
  ITGA2 (138398021): integrin alpha 2 [K06481]
  138380615: integrin beta 3 [K06493]
  ITGB3 (138391685): integrin beta 3 [K06493]
  BTK (138378049): Bruton agammaglobulinemia tyrosine kinase [K07370; EC 2.7.10.2]
  PRKG1 (138376651): cGMP-dependent protein kinase 1 [K07376; EC 2.7.11.12]
  ARHGEF12 (138385090): Rho guanine nucleotide exchange factor 12 [K07532]
  RAP1B (138396509): Ras-related protein Rap-1B [K07836]
  FCER1G (138389825): high affinity immunoglobulin epsilon receptor subunit gamma [K07983]
  ADCY1 (138377443): adenylate cyclase 1 [K08041; EC 4.6.1.1]
  ADCY2 (138397966): adenylate cyclase 2 [K08042; EC 4.6.1.1]
  ADCY3 (138400210): adenylate cyclase 3 [K08043; EC 4.6.1.1]
  ADCY4 (138394354): adenylate cyclase 4 [K08044; EC 4.6.1.1]
  ADCY5 (138387925): adenylate cyclase 5 [K08045; EC 4.6.1.1]
  ADCY6 (138397209): adenylate cyclase 6 [K08046; EC 4.6.1.1]
  ADCY7 (138373719): adenylate cyclase 7 [K08047; EC 4.6.1.1]
  ADCY8 (138381628): adenylate cyclase 8 [K08048; EC 4.6.1.1]
  ADCY9 (138394715): adenylate cyclase 9 [K08049; EC 4.6.1.1]
  SNAP23 (138376638): synaptosomal-associated protein 23 [K08508]
  138401053: synaptosomal-associated protein 23 [K08508]
  VAMP8 (138399876): vesicle-associated membrane protein 8 [K08512]
  ADAMTS13 (138388557): a disintegrin and metalloproteinase with thrombospondin motifs 13 [K08627; EC 3.4.24.87]
  GUCY1A2 (138383861): guanylate cyclase soluble subunit alpha [K12318; EC 4.6.1.2]
  GUCY1A1 (138398668): guanylate cyclase soluble subunit alpha [K12318; EC 4.6.1.2]
  138382464: guanylate cyclase soluble subunit beta [K12319; EC 4.6.1.2]
  GUCY1B1 (138398671): guanylate cyclase soluble subunit beta [K12319; EC 4.6.1.2]
  ARHGEF1 (138374951): Rho guanine nucleotide exchange factor 1 [K12330]
  RASGRP2 (138384637): RAS guanyl-releasing protein 2 [K12361]
  NOS3 (138377396): nitric-oxide synthase, endothelial [K13242; EC 1.14.13.39]
  138401462: calcium release-activated calcium channel protein 1 [K16056]
  STIM1 (138385193): stromal interaction molecule 1 [K16059]
  PLA2G4A (138375633): cytosolic phospholipase A2 [K16342; EC 3.1.1.4]
  PLA2G4D (138376663): cytosolic phospholipase A2 [K16342; EC 3.1.1.4]
  PLA2G4E (138393297): cytosolic phospholipase A2 [K16342; EC 3.1.1.4]
  PLA2G4B (138393323): cytosolic phospholipase A2 [K16342; EC 3.1.1.4]
  PLA2G4F (138398001): cytosolic phospholipase A2 [K16342; EC 3.1.1.4]
  FERMT3 (138384652): kindlin 3 [K17084]
  ROCK2 (138400204): Rho-associated protein kinase 2 [K17388; EC 2.7.11.39]
  APBB1IP (138375273): amyloid beta A4 precursor protein-binding family B member 1-interacting protein [K17704]
  PRKCZ (138379593): atypical protein kinase C zeta type [K18952; EC 2.7.11.13]
  PRKG2 (138393985): cGMP-dependent protein kinase 2 [K19477; EC 2.7.11.12]
  PIK3CG (138377208): phosphatidylinositol-4,5-bisphosphate 3-kinase catalytic subunit gamma [K21289; EC 2.7.1.153]
  PIK3R6 (138392533): phosphoinositide-3-kinase regulatory subunit 5/6 [K21290]
  PIK3R5 (138392534): phosphoinositide-3-kinase regulatory subunit 5/6 [K21290]
